One subsystem of EMBL GEMs Desulfovibrio bizertensis DSM 18034, a genome-scale metabolic model of Desulfovibrio bizertensis DSM 18034: 3 reactions and 2 genes.
The model file names no subsystems; reactions are grouped by the subsystem or pathway that their identifiers have in BiGG, VMH, KEGG or MetaCyc, so a group may be only a fragment of its pathway.

1. ACP1 FMN, EC 3.1.3.2
   FMN + H2O → Phosphate + Riboflavin  (cytosol)
   Genes: WP_078683506.1

2. GTP cyclohydrolase II
   GTP + 3 H2O → Formate + 2 H+ + Diphosphate + 2 5 Diamino 6 hydroxy 4 5 phosphoribosylamino pyrimidine  (cytosol)

3. Diaminohydroxyphosphoribosylaminopyrimidine deaminase
   H+ + H2O + 2 5 Diamino 6 hydroxy 4 5 phosphoribosylamino pyrimidine → 5-Amino-6-(5'-phosphoribosylamino)uracil + Ammonium  (cytosol)
   Genes: WP_078683431.1

Subsystem: Riboflavin metabolism